Integrated stress response (ISR) signaling pathway - Hydrogenovibrio crunogenus
KEGG pathway tcx04156
Organism: Hydrogenovibrio crunogenus (Prokaryotes > Bacteria > other Gammaproteobacteria > Hydrogenovibrio)
Projected from a reference pathway through KEGG orthologs, so not all of it need apply to this organism.
Only part of this genome's gene assignments is listed here.
Class: Cellular Processes > Cell growth and death

[Genes]
* Tcr_0870: chaperone protein DnaK [K04043]
* Tcr_0346: Chaperonin 60 kDa subunit (groEL protein) [K04077; EC 5.6.1.7]
* Tcr_1609: Heat shock protein Hsp90 [K04079]
